Organism: Homo sapiens

Components:
1. B3GALT2 (Beta-1,3-galactosyltransferase 2, UniProt O43825)
2. IGSF6 (Immunoglobulin superfamily member 6, UniProt O95976)
3. HFE (Hereditary hemochromatosis protein, UniProt Q30201)
4. GNPTAB (N-acetylglucosamine-1-phosphotransferase subunits alpha/beta, UniProt Q3T906)
5. PXYLP1 (2-phosphoxylose phosphatase 1, UniProt Q8TE99)

hu.MAP: huMAP3_11112.1
Evidence: machine learning method evidence used in automatic assertion (ECO:0008004)

Complex: Predicted complex B3GALT2-GNPTAB-HFE-IGSF6 and others
Complex Portal accession: CPX-12982